Exopolysaccharide biosynthesis - Polaribacter reichenbachii
KEGG pathway prn00543
Organism: Polaribacter reichenbachii (Prokaryotes > Bacteria > Bacteroidota > Polaribacter)
The steps and any description are KEGG's general ones. This genome's genes are matched to them by orthology.
Only part of this genome's gene assignments is listed here.
Class: Metabolism > Glycan biosynthesis and metabolism

Extracellular polysaccharides or exopolysaccharides (EPS) are diverse macromolecules synthesized by microorganisms and secreted into the surrounding environment. Major parts of biofilms for bacterial communities are formed by exopolysaccharides, such as colonic acid, alginate, Psl polysaccharide, poly-N-acetyl-glucosamine and vibrio polysaccharide. Other examples of EPSs include amylovoran and stewartan in plant-pathogenic bacteria, as well as industrially used xanthan.

## Genes
* BW723_08815: serine acetyltransferase [K00640; EC 2.3.1.30]
